Pathway: Glycolysis / Gluconeogenesis - Bizionia sp. M204
KEGG pathway bia00010
Organism: Bizionia sp. M204 (Prokaryotes > Bacteria > Bacteroidota > Bizionia)
Projected from a reference pathway through KEGG orthologs, so not all of it need apply to this organism.
Class: Metabolism > Carbohydrate metabolism

[Gluconeogenesis, oxaloacetate => fructose-6P (module M00003, complete in this genome)]
Step 1: Oxaloacetate => Phosphoenolpyruvate. ATP + Oxaloacetate <=> ADP + Phosphoenolpyruvate + CO2 (R00341, EC 4.1.1.49). Catalysed by phosphoenolpyruvate carboxykinase (ATP): pckA (GMA17_11355).
Step 2: Phosphoenolpyruvate <=> 2-Phospho-D-glycerate. 2-Phospho-D-glycerate <=> Phosphoenolpyruvate + H2O (R00658, EC 4.2.1.11). Catalysed by enolase 1/2/3: GMA17_00855.
Step 3: 2-Phospho-D-glycerate <=> 3-Phospho-D-glycerate (R01518, EC 5.4.2.12). Catalysed by 2,3-bisphosphoglycerate-independent phosphoglycerate mutase: GMA17_09880.
Step 4: 3-Phospho-D-glycerate <=> 3-Phospho-D-glyceroyl phosphate. ATP + 3-Phospho-D-glycerate <=> ADP + 3-Phospho-D-glyceroyl phosphate (R01512, EC 2.7.2.3). Catalysed by phosphoglycerate kinase: pgk (GMA17_12930).
Step 5: 3-Phospho-D-glyceroyl phosphate <=> D-Glyceraldehyde 3-phosphate. D-Glyceraldehyde 3-phosphate + Orthophosphate + NAD+ <=> 3-Phospho-D-glyceroyl phosphate + NADH + H+ (R01061, EC 1.2.1.12, 1.2.1.59). Catalysed by glyceraldehyde 3-phosphate dehydrogenase (phosphorylating): GMA17_02295, gap (GMA17_03990), gap (GMA17_09730); glyceraldehyde-3-phosphate dehydrogenase (NAD(P)+) (phosphorylating): GMA17_05940. Alternatively: D-Glyceraldehyde 3-phosphate + Orthophosphate + NADP+ <=> 3-Phospho-D-glyceroyl phosphate + NADPH + H+ (R01063, EC 1.2.1.59). Catalysed by glyceraldehyde-3-phosphate dehydrogenase (NAD(P)+) (phosphorylating): GMA17_05940.
Step 6: D-Glyceraldehyde 3-phosphate <=> Glycerone phosphate (R01015, EC 5.3.1.1). Catalysed by triosephosphate isomerase (TIM): GMA17_01410.
Step 7: Glycerone phosphate + D-Glyceraldehyde 3-phosphate <=> D-Fructose 1,6-bisphosphate. D-Fructose 1,6-bisphosphate <=> Glycerone phosphate + D-Glyceraldehyde 3-phosphate (R01068, EC 4.1.2.13). Catalysed by fructose-bisphosphate aldolase, class II: fbaA (GMA17_10025); fructose-bisphosphate aldolase, class I: GMA17_05945.
Step 8: D-Fructose 1,6-bisphosphate => D-Fructose 6-phosphate. D-Fructose 1,6-bisphosphate + H2O <=> D-Fructose 6-phosphate + Orthophosphate (R00762, EC 3.1.3.11). Catalysed by fructose-1,6-bisphosphatase I: GMA17_14195.

[Pyruvate oxidation, pyruvate => acetyl-CoA (module M00307, complete in this genome)]
Step 1: Pyruvate + Thiamin diphosphate => 2-(alpha-Hydroxyethyl)thiamine diphosphate. Pyruvate + Thiamin diphosphate <=> 2-(alpha-Hydroxyethyl)thiamine diphosphate + CO2 (R00014, EC 1.2.4.1). Catalysed by pyruvate dehydrogenase E1 component subunit alpha: pdhA (GMA17_01120); pyruvate dehydrogenase E1 component subunit beta: GMA17_00085.
Step 2: 2-(alpha-Hydroxyethyl)thiamine diphosphate + Enzyme N6-(lipoyl)lysine <=> [Dihydrolipoyllysine-residue acetyltransferase] S-acetyldihydrolipoyllysine + Thiamin diphosphate (R03270, EC 1.2.4.1). Catalysed by pyruvate dehydrogenase E1 component subunit alpha: pdhA; pyruvate dehydrogenase E1 component subunit beta: GMA17_00085.
Step 3: [Dihydrolipoyllysine-residue acetyltransferase] S-acetyldihydrolipoyllysine <=> Acetyl-CoA + Enzyme N6-(dihydrolipoyl)lysine. Acetyl-CoA + Enzyme N6-(dihydrolipoyl)lysine <=> CoA + [Dihydrolipoyllysine-residue acetyltransferase] S-acetyldihydrolipoyllysine (R02569, EC 2.3.1.12). Catalysed by pyruvate dehydrogenase E2 component (dihydrolipoyllysine-residue acetyltransferase): GMA17_01125.
- Alternative to steps 1-3: Pyruvate => Acetyl-CoA. Pyruvate + CoA + NAD+ <=> Acetyl-CoA + CO2 + NADH + H+ (R00209, EC 1.2.1.104). Catalysed by pyruvate dehydrogenase E1 component subunit alpha: pdhA; pyruvate dehydrogenase E1 component subunit beta: GMA17_00085; dihydrolipoyl dehydrogenase: lpdA (GMA17_03425), lpdA (GMA17_05550); pyruvate dehydrogenase E2 component (dihydrolipoyllysine-residue acetyltransferase): GMA17_01125.
Step 4: Enzyme N6-(dihydrolipoyl)lysine <=> Enzyme N6-(lipoyl)lysine. Enzyme N6-(dihydrolipoyl)lysine + NAD+ <=> Enzyme N6-(lipoyl)lysine + NADH + H+ (R07618, EC 1.8.1.4). Catalysed by dihydrolipoyl dehydrogenase: lpdA.

[Glycolysis (Embden-Meyerhof pathway), glucose => pyruvate (module M00001, partly present)]
Step 1: alpha-D-Glucose => alpha-D-Glucose 6-phosphate. Reaction R01786 or R02189 or R09085. No gene is listed for this step.
Step 2: alpha-D-Glucose 6-phosphate <=> D-Fructose 6-phosphate (R13199, EC 5.3.1.9). Catalysed by glucose-6-phosphate isomerase: GMA17_11885.
Step 3: D-Fructose 6-phosphate => D-Fructose 1,6-bisphosphate. ATP + D-Fructose 6-phosphate <=> ADP + D-Fructose 1,6-bisphosphate (R00756, EC 2.7.1.11). Catalysed by 6-phosphofructokinase 1: pfkA (GMA17_03985), GMA17_05960.
Step 4: D-Fructose 1,6-bisphosphate <=> Glycerone phosphate + D-Glyceraldehyde 3-phosphate. Reaction R01068 (fbaA, GMA17_05945), as in step 7 of module M00003.
Step 5: Glycerone phosphate <=> D-Glyceraldehyde 3-phosphate. Reaction R01015 (GMA17_01410), as in step 6 of module M00003.
Step 6: D-Glyceraldehyde 3-phosphate <=> 3-Phospho-D-glyceroyl phosphate. Reaction R01061 (GMA17_02295, gap, GMA17_05940), as in step 5 of module M00003. Alternatively: Reaction R01063 (GMA17_05940), as in step 5 of module M00003.
Step 7: 3-Phospho-D-glyceroyl phosphate <=> 3-Phospho-D-glycerate. Reaction R01512 (pgk), as in step 4 of module M00003.
Step 8: 3-Phospho-D-glycerate <=> 2-Phospho-D-glycerate. Reaction R01518 (GMA17_09880), as in step 3 of module M00003.
Step 9: 2-Phospho-D-glycerate <=> Phosphoenolpyruvate. Reaction R00658 (GMA17_00855), as in step 2 of module M00003.
Step 10: Phosphoenolpyruvate => Pyruvate. ATP + Pyruvate <=> ADP + Phosphoenolpyruvate (R00200, EC 2.7.1.40). Catalysed by pyruvate kinase: pyk (GMA17_13550).

[Further reactions]
- alpha-D-Glucose 6-phosphate <=> beta-D-Glucose 6-phosphate (R02739, EC 5.3.1.9). Catalysed by glucose-6-phosphate isomerase: GMA17_11885.
- alpha-D-Glucose 6-phosphate <=> beta-D-Fructose 6-phosphate (R02740, EC 5.3.1.9). Catalysed by glucose-6-phosphate isomerase: GMA17_11885.
- Acetate => Acetyl-CoA. ATP + Acetate + CoA <=> AMP + Diphosphate + Acetyl-CoA (R00235, EC 6.2.1.1). Catalysed by acetyl-CoA synthetase: acs (GMA17_03125).
- Acetaldehyde <=> Acetate. Acetaldehyde + NAD+ + H2O <=> Acetate + NADH + H+ (R00710, EC 1.2.1.3). Catalysed by aldehyde dehydrogenase (NAD+): GMA17_14790.
- Ethanol <=> Acetaldehyde. Ethanol + NADP+ <=> Acetaldehyde + NADPH + H+ (R00746, EC 1.1.1.2). Catalysed by alcohol dehydrogenase (NADP+): GMA17_04745.
- D-Glucose 1-phosphate => alpha-D-Glucose. D-Glucose 1-phosphate + H2O <=> alpha-D-Glucose + Orthophosphate (R00947, EC 3.1.3.10). Catalysed by glucose-1-phosphatase: GMA17_02365.
- D-Glucose 1-phosphate <=> alpha-D-Glucose 6-phosphate (R00959, EC 5.4.2.2). Catalysed by phosphoglucomutase: GMA17_07010.

[Modules complete in this genome]
- Glycolysis, core module involving three-carbon compounds (M00002)
- Gluconeogenesis, oxaloacetate => fructose-6P (M00003)
- Pyruvate oxidation, pyruvate => acetyl-CoA (M00307)
